Siroheme biosynthesis in Cohnella abietis

Class: Porphyrin-containing compound metabolism. Proteins placed by automatic annotation (unreviewed entries).

Sub-pathway: sirohydrochlorin from precorrin-2
Step 1 of 1: precorrin-2 dehydrogenase (EC 1.3.1.76). Genes: KCTCHS21_19150 (A0A3T1D327)
  precorrin-2 + NAD(+) = sirohydrochlorin + NADH + 2 H(+) [RHEA:15613]
